# Polyketide sugar unit biosynthesis - Limnohabitans sp. 63ED37-2
KEGG pathway lih00523
Organism: Limnohabitans sp. 63ED37-2 (Prokaryotes > Bacteria > Betaproteobacteria > Limnohabitans)
Projected from a reference pathway through KEGG orthologs, so not all of it need apply to this organism.
Class: Metabolism > Metabolism of terpenoids and polyketides

[dTDP-L-Rha biosynthesis, Glc-1P => dTDP-L-Rha (module M00793, complete in this genome)]
1) D-Glucose 1-phosphate => dTDP-glucose. dTTP + D-Glucose 1-phosphate <=> Diphosphate + dTDP-glucose (R02328, EC 2.7.7.24). Catalysed by glucose-1-phosphate thymidylyltransferase: rmlA_1 (L63ED372_00134), rmlA_2 (L63ED372_00686).
2) dTDP-glucose => dTDP-4-oxo-6-deoxy-D-glucose. dTDP-glucose <=> dTDP-4-oxo-6-deoxy-D-glucose + H2O (R06513, EC 4.2.1.46). Catalysed by dTDP-glucose 4,6-dehydratase: rfbB_1 (L63ED372_00101), rfbB_2 (L63ED372_00133).
3) dTDP-4-oxo-6-deoxy-D-glucose <=> dTDP-4-dehydro-beta-L-rhamnose (R06514, EC 5.1.3.13). Catalysed by dTDP-4-dehydrorhamnose 3,5-epimerase: rmlC_1 (L63ED372_00135), rmlC_2 (L63ED372_00687).
4) dTDP-4-dehydro-beta-L-rhamnose => dTDP-L-rhamnose. dTDP-L-rhamnose + NADP+ <=> dTDP-4-dehydro-beta-L-rhamnose + NADPH + H+ (R02777, EC 1.1.1.133). Catalysed by dTDP-4-dehydrorhamnose reductase: rfbD (L63ED372_00104).

[Compounds on the reference map, across all species]
D-Glucose 1-phosphate; dTDP-4-dehydro-beta-L-rhamnose; dTDP-glucose; dTDP-6-deoxy-beta-L-talose; dTDP-L-rhamnose; dTDP-4-amino-4,6-dideoxy-D-glucose; dTDP-D-glucuronate; dTDP-3,4-dioxo-2,6-dideoxy-D-glucose; dTDP-D-fucose; dTDP-4-dimethylamino-4,6-dideoxy-5-C-methyl-D-allose; dTDP-4-oxo-5-C-methyl-L-rhamnose; dTDP-4-amino-4,6-dideoxy-5-C-methyl-D-allose; dTDP-4-oxo-6-deoxy-D-glucose; dTDP-3-oxo-6-deoxy-D-glucose; dTDP-3-oxo-4,6-dideoxy-D-glucose; dTDP-3-amino-3,4,6-trideoxy-D-glucose; dTDP-D-desosamine; dTDP-6-deoxy-D-allose; dTDP-3-methyl-4-oxo-2,6-dideoxy-L-allose; dTDP-L-mycarose; Maltol; dTDP-L-megosamine; dTDP-L-olivose; dTDP-L-oleandrose; dTDP-4-oxo-2,6-dideoxy-D-glucose; dTDP-3-amino-3,6-dideoxy-D-glucose; dTDP-4-oxo-6-deoxy-D-allose; dTDP-4-oxo-2,6-dideoxy-L-mannose; dTDP-4-oxo-2,6-dideoxy-D-allose; dTDP-D-mycaminose; dTDP-3-amino-2,3,6-trideoxy-4-keto-D-glucose; dTDP-5-dimethyl-L-lyxose; dTDP-3-oxo-2,6-dideoxy-D-glucose; dTDP-2,6-dideoxy-D-kanosamine; dTDP-D-angolosamine; dTDP-4-oxo-2,3,6-trideoxy-D-glucose; dTDP-4-amino-2,3,4,6-tetradeoxy-D-glucose; dTDP-D-forosamine; dTDP-3-methyl-4-oxo-2,6-dideoxy-D-glucose; dTDP-3-amino-3,6-dideoxy-alpha-D-galactopyranose; dTDP-3-dimethylamino-3,6-dideoxy-alpha-D-galactopyranose; dTDP-3-dehydro-6-deoxy-alpha-D-galactopyranose; dTDP-3-acetamido-3,6-dideoxy-alpha-D-galactopyranose; dTDP-alpha-D-fucofuranose; dTDP-3-O-methyl-4-oxo-2,6-dideoxy-L-mannose; dTDP-3-N,N-dimethylamino-2,3,6-trideoxy-4-keto-D-glucose; dTDP-3-N,N-dimethylamino-4-oxo-2,3,6-trideoxy-L-allose; dTDP-4-hydroxyamino-4,6-dideoxy-alpha-D-glucose; dTDP-4-deoxy-4-thio-alpha-D-digitoxose; dTDP-3-O-methyl-beta-L-rhamnose; dTDP-4-oxo-alpha-D-xylose; dTDP-4-oxo-2-deoxy-alpha-D-pentos-2-ene; dTDP-4-oxo-2-deoxy-beta-L-xylose; dTDP-4-amino-2,4-dideoxy-beta-L-xylose; dTDP-4-methylamino-2,4-dideoxy-beta-L-xylose; dTDP-4-ethylamino-3-O-methyl-2,4-dideoxy-L-threo-pentopyranose; dTDP-3-methyl-4-oxo-alpha-D-ribopyranose; dTDP-madurosamine

[Modules complete in this genome]
* dTDP-L-Rha biosynthesis, Glc-1P => dTDP-L-Rha (M00793)

[Related pathways]
* Novobiocin biosynthesis; Amino sugar and nucleotide sugar metabolism; Streptomycin biosynthesis
